Organism: Triticum urartu

Inferred computationally, by protein orthology, from the curated rice pathway; names of forms and residue numbers follow that pathway's proteins.

Steps (the source gives no order):

Reaction 1: delphinidin 3,5,3'-triglucoside+caffeoyl-CoA->delphinidin 3-O-glucosyl-5-O-caffeoylglucoside-3'-O-glucoside+coenzyme A
Inputs: delphinidin 3,5,3'-triglucoside + caffeoyl-CoA
Outputs: delphinidin 3-O-glucosyl-5-O-caffeoylglucoside-3'-O-glucoside + CoA-SH
Location: cytosol
Enzyme or catalyst: Homologues of transferase family protein (LOC_OS04G54570.1), acyltransferase activity, transferring groups other than amino-acyl groups (EC 2.3.1)
Where:
  delphinidin 3,5,3'-triglucoside = delphinidin 3,3',5-tri-O-glucoside
  CoA-SH = coenzyme A(4-)
  Homologues of transferase family protein (LOC_OS04G54570.1) = any of LOC125540135, LOC125540136, TuG1812G0200005708.01, LOC125540137

Reaction 2: delphinidin-3,5-diglucoside+caffeoyl-CoA->delphinidin 3-O-glucosyl-5-O-caffeoylglucoside+coenzyme A
Inputs: delphinidin-3,5-diglucoside + caffeoyl-CoA
Outputs: delphinidin 3-O-glucosyl-5-O-caffeoylglucoside + CoA-SH
Location: cytosol
Enzyme or catalyst: Homologues of transferase family protein (LOC_OS04G54570.1), anthocyanin 5-(6'''-hydroxycinnamoyltransferase) activity (EC 2.3.1.153)

Members (4): LOC125540135, LOC125540136, LOC125540137, TuG1812G0200005708.01

Name of the pathway: Gentiodelphin biosynthesis
Plant Reactome R-TUR-1119550; GO: anthocyanin-containing compound biosynthetic process (GO:0009718)

Parent pathway: Secondary metabolism